Nucleotide salvage pathway in Enterobacteriaceae bacterium 9 2 54FAA
Subsystem of AGORA2 Enterobacteriaceae bacterium 9 2 54FAA, a genome-scale metabolic model of Enterobacteriaceae bacterium 9 2 54FAA, version 2.01. It holds 4 reactions and 4 genes.

reaction | equation | compartment | EC | gene rule | PMID
ADPT: Adenine Phosphoribosyltransferase | Adenine + 5-Phospho-alpha-D-ribose 1-diphosphate -> AMP + Diphosphate | cytosol | 2.4.2.7, 2.4.2.8 | 469613.3.peg.1239 | -
GUAPRT: Guanine Phosphoribosyltransferase | Guanine + 5-Phospho-alpha-D-ribose 1-diphosphate -> GMP + Diphosphate | cytosol | 2.4.2.22, 2.4.2.7, 2.4.2.8 | 469613.3.peg.1497 or 469613.3.peg.16 | -
HXPRT: Hypoxanthine Phosphoribosyltransferase (Hypoxanthine) | Hypoxanthine + 5-Phospho-alpha-D-ribose 1-diphosphate -> IMP + Diphosphate | cytosol | 2.4.2.8 | 469613.3.peg.16 | -
UPPRT: uracil phosphoribosyltransferase | 5-Phospho-alpha-D-ribose 1-diphosphate + uracil -> Diphosphate + UMP | cytosol | 2.4.2.9 | 469613.3.peg.1195 | -